7,8-dihydroneopterin triphosphate biosynthesis in Epilithonimonas lactis

Class: Cofactor biosynthesis. Proteins placed by automatic annotation (unreviewed entries).

Sub-pathway: 7,8-dihydroneopterin triphosphate from GTP
Step 1 of 1: GTP cyclohydrolase I (EC 3.5.4.16). Genes: folE (IO89_10165, A0A085BIK2)
  GTP + H2O = 7,8-dihydroneopterin 3'-triphosphate + formate + H(+) [RHEA:17473]
